Glutathione biosynthesis in Bermanella marisrubri

Class: Sulfur metabolism. Proteins placed by automatic annotation (unreviewed entries).

Sub-pathway: glutathione from L-cysteine and L-glutamate
Step 1 of 2: glutamate--cysteine ligase (EC 6.3.2.2). Genes: gshA (RED65_07369, Q1MYZ9)
  L-cysteine + L-glutamate + ATP = gamma-L-glutamyl-L-cysteine + ADP + phosphate + H(+) [RHEA:13285]
Step 2 of 2: glutathione synthase (EC 6.3.2.3). Genes: gshB (RED65_07309, Q1MZ11)
  gamma-L-glutamyl-L-cysteine + glycine + ATP = glutathione + ADP + phosphate + H(+) [RHEA:13557]
